A KEGG organism pathway
Organism: Francisella tularensis subsp. novicida U112 (Prokaryotes > Bacteria > other Gammaproteobacteria > Francisella)
The steps and any description are KEGG's general ones. This genome's genes are matched to them by orthology.

## Reactions
* 3-Hydroxyanthranilate => Cinnavalininate. 2 3-Hydroxyanthranilate + 4 Oxygen <=> Cinnavalininate + 2 Superoxide + 2 Hydrogen peroxide + 2 H+ (R02670, EC 1.11.1.21). Catalysed by catalase-peroxidase: katG (AW25_1393).
* Indolepyruvate => Indole-3-acetaldehyde. Indolepyruvate <=> Indole-3-acetaldehyde + CO2 (R01974, EC 4.1.1.74). Catalysed by indolepyruvate decarboxylase: AW25_84.
* 2-Oxoadipate => Glutaryl-CoA. 2-Oxoadipate + CoA + NAD+ <=> Glutaryl-CoA + CO2 + NADH + H+ (R01933, EC 1.2.1.-). Catalysed by dihydrolipoyl dehydrogenase: lpdA (AW25_509); 2-oxoglutarate dehydrogenase E2 component (dihydrolipoamide succinyltransferase): sucB (AW25_355).

Name of this pathway: Tryptophan metabolism - Francisella tularensis subsp. novicida U112
KEGG pathway ftx00380
Class: Metabolism > Amino acid metabolism
